One subsystem of EMBL GEMs Salinisphaera hydrothermalis C41B8, a genome-scale metabolic model of Salinisphaera hydrothermalis C41B8: 10 reactions and 11 genes.
The model file names no subsystems; reactions are grouped by the subsystem or pathway that their identifiers have in BiGG, VMH, KEGG or MetaCyc, so a group may be only a fragment of its pathway.

reaction | equation | compartment | EC | gene rule | PMID
Allantoate amidinohydrolase  reversible | Allantoate + H2O <=> (-)-Ureidoglycolate + Urea | cytosol | 3.5.3.4 | - | -
Histidinol-phosphatase | H2O + L-Histidinol phosphate => L-Histidinol + Phosphate | cytosol | 3.1.3.15 | WP_037337607.1 or WP_051883576.1 | -
Histidinol dehydrogenase | H2O + L-Histidinol + 2 NAD+ => 3 H+ + L-Histidine + 2 NADH | cytosol | 1.1.1.23 | WP_084188502.1 | -
Phosphoribosylpyrophosphate synthetase | ATP + Alpha-D-Ribose 5-phosphate <=> AMP + H+ + 5-Phospho-alpha-D-ribose 1-diphosphate | cytosol | 2.7.6.1 | WP_037341591.1 | -
ATP phosphoribosyltransferase | ATP + 5-Phospho-alpha-D-ribose 1-diphosphate => Diphosphate + 1-(5-Phosphoribosyl)-ATP | cytosol | 2.4.2.17 | WP_037334810.1 | -
Phosphoribosyl-ATP pyrophosphatase | H2O + 1-(5-Phosphoribosyl)-ATP => H+ + Diphosphate + 1-(5-Phosphoribosyl)-AMP | cytosol | 3.6.1.31 | WP_037332910.1 | -
Phosphoribosyl-AMP cyclohydrolase | H2O + 1-(5-Phosphoribosyl)-AMP => 1-(5-Phosphoribosyl)-5-[(5-phosphoribosylamino)methylideneamino]imidazole-4-carboxamide | cytosol | 3.5.4.19 | WP_037332911.1 | -
1-(5-phosphoribosyl)-5-[(5-phosphoribosylamino)methylideneamino)imidazole-4-carboxamide isomerase | 1-(5-Phosphoribosyl)-5-[(5-phosphoribosylamino)methylideneamino]imidazole-4-carboxamide <=> 5-[(5-phospho-1-deoxyribulos-1-ylamino)methylideneamino]-1-(5-phosphoribosyl)imidazole-4-carboxamide | cytosol | 5.3.1.16 | WP_037332921.1 | -
Imidazole-glycerol-3-phosphate synthase | L-Glutamine + 5-[(5-phospho-1-deoxyribulos-1-ylamino)methylideneamino]-1-(5-phosphoribosyl)imidazole-4-carboxamide => 5-Amino-1-(5-Phospho-D-ribosyl)imidazole-4-carboxamide + D-erythro-1-(Imidazol-4-yl)glycerol 3-phosphate + L-Glutamate + H+ | cytosol | 4.1.3.- | WP_037332920.1 and WP_037332922.1 | -
Imidazoleglycerol-phosphate dehydratase | D-erythro-1-(Imidazol-4-yl)glycerol 3-phosphate => H2O + 3-(Imidazol-4-yl)-2-oxopropyl phosphate | cytosol | 4.2.1.19 | WP_037332919.1 | -

Subsystem: Histidine metabolism